Guanine degradation in Vibrio nigripulchritudo

Class: Purine metabolism. Proteins placed by automatic annotation (unreviewed entries).

Sub-pathway: xanthine from guanine
Step 1 of 1: guanine deaminase (EC 3.5.4.3). Genes: guaD (VIBNI_B1484, U4KIT4)
  guanine + H2O + H(+) = xanthine + NH4(+) [RHEA:14665]
